A KEGG organism pathway
Organism: Brevibacillus aydinogluensis (Prokaryotes > Bacteria > Bacilli > Brevibacillus)
Genes are placed on KEGG's reference pathway by orthology. The organism may not use every step.
Only part of this genome's gene assignments is listed here.

[Reactions]
  L-Tyrosine <=> 3-(4-Hydroxyphenyl)pyruvate. L-Tyrosine + 2-Oxoglutarate <=> 3-(4-Hydroxyphenyl)pyruvate + L-Glutamate (R00734, EC 2.6.1.9). Catalysed by histidinol-phosphate aminotransferase: hisC (BSPP4475_10945).
  3-(4-Hydroxyphenyl)pyruvate => Homogentisate. 3-(4-Hydroxyphenyl)pyruvate + Oxygen <=> Homogentisate + CO2 (R02521, EC 1.13.11.27). Catalysed by 4-hydroxyphenylpyruvate dioxygenase: hppD (BSPP4475_04675).
  Homogentisate => 4-Maleylacetoacetate. Homogentisate + Oxygen <=> 4-Maleylacetoacetate (R02519, EC 1.13.11.5). Catalysed by homogentisate 1,2-dioxygenase: BSPP4475_05600.
  4-Hydroxyphenylacetate => 3,4-Dihydroxyphenylacetate. 4-Hydroxyphenylacetate + Oxygen + NADH + H+ <=> 3,4-Dihydroxyphenylacetate + NAD+ + H2O (R02698, EC 1.14.14.9). Catalysed by anthranilate 3-monooxygenase (FAD) / 4-hydroxyphenylacetate 3-monooxygenase: hpaB (BSPP4475_07420); FAD reductase [NAD(P)H]: BSPP4475_07425.
  Succinate semialdehyde => Succinate. Succinate semialdehyde + NAD+ + H2O <=> Succinate + NADH + H+ (R00713, EC 1.2.1.16). Catalysed by succinate-semialdehyde dehydrogenase / glutarate-semialdehyde dehydrogenase: BSPP4475_12575.
  Succinate semialdehyde => Succinate. Succinate semialdehyde + NADP+ + H2O <=> Succinate + NADPH + H+ (R00714, EC 1.2.1.16, 1.2.1.79). Catalysed by succinate-semialdehyde dehydrogenase / glutarate-semialdehyde dehydrogenase: BSPP4475_12575.
  3-Hydroxyphenylacetate => 3,4-Dihydroxyphenylacetate. 3-Hydroxyphenylacetate + Oxygen + NADH + H+ <=> 3,4-Dihydroxyphenylacetate + NAD+ + H2O (R03299, EC 1.14.14.9). Catalysed by anthranilate 3-monooxygenase (FAD) / 4-hydroxyphenylacetate 3-monooxygenase: hpaB; FAD reductase [NAD(P)H]: BSPP4475_07425.
  3,4-Dihydroxyphenylethyleneglycol <=> 3,4-Dihydroxymandelaldehyde. 3,4-Dihydroxyphenylethyleneglycol + NAD+ <=> 3,4-Dihydroxymandelaldehyde + NADH + H+ (R04880, EC 1.1.1.1). Catalysed by alcohol dehydrogenase, propanol-preferring: adhP (BSPP4475_03085).

This pathway is Tyrosine metabolism - Brevibacillus aydinogluensis.
KEGG pathway bayd00350
Class: Metabolism > Amino acid metabolism
